2584944.3 (emmamglass/ProbioticsAndWomensHealth): Lysine biosynthesis
Organism: Sutterella faecalis
12 reactions and 20 genes.
The model file names no subsystems; reactions are grouped by the subsystem or pathway that their identifiers have in BiGG, VMH, KEGG or MetaCyc, so a group may be only a fragment of its pathway.
Identifiers like fva:FV113G1_02270 are KEGG genes, often of other species, which seem to stand in for this genome's matching genes.

1. N-Succinyl-LL-2,6-diaminoheptanedioate amidohydrolase, EC 3.5.1.18
   N-Succinyl-L-2,6-diaminopimelate + H2O <=> Succinate + LL-2,6-Diaminopimelate  (cytosol)
   Genes: fva:FV113G1_02270 or scv:A4G25_08415 or bih:BIP78_1230 or sti:Sthe_2210 or the:GQS_06265

2. N6-Acetyl-LL-2,6-diaminoheptanedioate amidohydrolase, EC 3.5.1.47
   N-acetyl-LL-2,6-diaminopimelate + H2O <=> LL-2,6-Diaminopimelate + Acetate  (cytosol)
   Genes: roc:HF520_15070

3. DAPE, EC 5.1.1.7
   LL-2,6-Diaminopimelate <=> meso-2,6-Diaminopimelate  (cytosol)
   Genes: sutk:FG381_07575

4. DAP-decarboxylase, EC 4.1.1.20
   meso-2,6-Diaminopimelate + H+ => L-Lysine + CO2  (cytosol)
   Genes: sutt:SUTMEG_03200 or caer:CSV91_01285

5. Udp-N-Acetylmuramoyl-L-Alanyl-D-Glutamate:(L)-Meso-2,6-Diaminoheptanedioate Gamma-Ligase (Adp-Forming), EC 6.3.2.13
   ATP + meso-2,6-Diaminopimelate + UDP-N-acetylmuramoyl-L-alanyl-D-glutamate => UDP-N-acetylmuramoyl-L-alanyl-D-gamma-glutamyl-meso-2-6-diaminopimelate + ADP + Phosphate + H+  (cytosol)
   Genes: sutk:FG381_09045

6. UDP-N-acetylmuramoyl-L-alanyl-D-glutamyl-meso-2,6-diaminopimeloyl-D-alanyl-D-alanine synthetase, EC 6.3.2.10, 6.3.2.15
   Ala-Ala + UDP-N-acetylmuramoyl-L-alanyl-D-gamma-glutamyl-meso-2-6-diaminopimelate + ATP <=> UDP-N-acetylmuramoyl-L-alanyl-D-glutamyl-6-carboxy-L-lysyl-D-alanyl- D-alanine + ADP + Phosphate + H+  (cytosol)
   Genes: dsf:UWK_01734 or net:Neut_0908 or sutk:FG381_09045 or sutk:FG381_09050 or hmo:HM1_1592

7. 2-Aminoadipic Aminotransferase, EC 2.6.1.39
   L-2-Aminoadipate + 2-Oxoglutarate <=> 2-Oxoadipate + L-Glutamate  (cytosol)
   Genes: fsl:EJO69_08220

8. N-Succinyl-L-2,6-Diaminoheptanedioate:2-Oxoglutarate Amino-Transferase, EC 2.6.1.17
   2-Oxoglutarate + N-Succinyl-L-2,6-diaminopimelate <=> N-Succinyl-L-2-amino-6-oxopimelate + L-Glutamate  (cytosol)
   Genes: sutk:FG381_02765 or lpil:LIP_0307

9. Succinyl-Coa:2,3,4,5-Tetrahydropyridine-2,6-Dicarboxylate N-Succinyltransferase, EC 2.3.1.117
   H2O + Succinyl-CoA + tetrahydrodipicolinate <=> N-Succinyl-L-2-amino-6-oxopimelate + CoA  (cytosol)
   Genes: slau:SLA_1436

10. (S)-2,3,4,5-tetrahydropyridine-2,6-dicarboxylate:NAD(P)+ oxidoreductase, EC 1.3.1.26
   tetrahydrodipicolinate + NAD <=> Dihydrodipicolinate + NADH + H+  (cytosol)
   Genes: sutk:FG381_00755

11. (S)-2,3,4,5-tetrahydropyridine-2,6-dicarboxylate:NAD(P)+ oxidoreductase, EC 1.3.1.26
   NADP + tetrahydrodipicolinate <=> NADPH + H+ + Dihydrodipicolinate  (cytosol)
   Genes: sutk:FG381_00755

12. Acetyl-CoA:L-2,3,4,5-tetrahydrodipicolinate N2-acetyltransferase, EC 2.3.1.89
   H2O + Acetyl-CoA + tetrahydrodipicolinate <=> L-2-Acetamido-6-oxopimelate + CoA  (cytosol)
   Genes: sutk:FG381_00750

Genes: fva:FV113G1_02270, scv:A4G25_08415, bih:BIP78_1230, sti:Sthe_2210, the:GQS_06265, fsl:EJO69_08220, dsf:UWK_01734, net:Neut_0908, sutk:FG381_09045, sutk:FG381_09050, hmo:HM1_1592, sutt:SUTMEG_03200, caer:CSV91_01285, sutk:FG381_02765, lpil:LIP_0307, sutk:FG381_00755, roc:HF520_15070, slau:SLA_1436, sutk:FG381_07575, sutk:FG381_00750